Organism: Danio rerio

Ligands in cell-cell communication lists:
gh1: listed by CellChatDB, ConnectomeDB2025; GH signalling; secreted signaling; inferred from the human pair; PMID 23192981, 7984244, 9556914
prl: listed by CellChatDB, ConnectomeDB2025; PRL signalling; secreted signaling; KEGG: mmu04060; inferred from the human pair; PMID 23192981, 22325776

Receptor: prlra